AGORA2 Lactobacillus salivarius ERR2221301: Lysine metabolism
Organism: Lactobacillus salivarius ERR2221301
7 reactions and 5 genes.
Reactions are grouped by the subsystem they have in other AGORA2 strains.

- 2-Oxoglutarate + N6-Acetyl-LL-2,6-diaminoheptanedioate <-> N Acetyl L 2 amino 6 oxopimelate + L-glutamate in the cytoplasm. Acetyl-L,L-diaminopimelate aminotransferase (EC 2.6.1.-), encoded by ERR2221301.contigs.RAST.CDS.1862 or ERR2221301.contigs.RAST.CDS.1195.
- H2O + N6-Acetyl-LL-2,6-diaminoheptanedioate -> LL-2,6-Diaminoheptanedioate + Acetate in the cytoplasm. N-acetyl-L,L-diaminopimelate deacetylase irreversible, encoded by ERR2221301.contigs.RAST.CDS.1469.
- LL-2,6-Diaminoheptanedioate <-> meso-2,6-Diaminoheptanedioate in the cytoplasm. diaminopimelate epimerase (EC 5.1.1.7), encoded by ERR2221301.contigs.RAST.CDS.1887.
- meso-2,6-Diaminoheptanedioate + H+ -> CO2 + L-lysine in the cytoplasm. diaminopimelate decarboxylase (EC 4.1.1.20), encoded by ERR2221301.contigs.RAST.CDS.895.
- L-Aspartate 4-semialdehyde + Pyruvate -> 2,3-Dihydrodipicolinate + 2 H2O + H+ in the cytoplasm. dihydrodipicolinate synthase (EC 4.3.3.7), no gene assigned.
- 2,3-Dihydrodipicolinate + H+ + NADPH -> NADP+ + 2,3,4,5-Tetrahydrodipicolinate in the cytoplasm. dihydrodipicolinate reductase (NADPH) (EC 1.3.1.26), no gene assigned.
- L-2-Amino-6-oxopimelate -> H2O + H+ + 2,3,4,5-Tetrahydrodipicolinate in the cytoplasm. L-2-Amino-6-oxopimelate conversion to 2,3,4,5-Tetrahydrodipicolinate (spontaneous), no gene assigned.